# Vesicle trafficking > post-Golgi trafficking > vesicle tethering > TRAPP-II complex-specific components > plant-specific component TRIPP

Organism: Calamus simplicifolius
Source: MapMan bin assignment (PLAZA 5.0)

Genes assigned to this bin (2):
- CALSI_Maker00038296
- CALSI_Maker00014017

Identifier: 22.3.4.6.5
Parent bin: Vesicle trafficking > post-Golgi trafficking > vesicle tethering > TRAPP-II complex-specific components
